Organism: Rehaibacterium terrae. Proteins placed by automatic annotation (unreviewed entries).

Sub-pathway: L-serine from 3-phospho-D-glycerate
Step 1 of 3: phosphoglycerate dehydrogenase (EC 1.1.1.95); 2-oxoglutarate reductase (EC 1.1.1.399). Genes: HNQ58_001646 (A0A7W8DEI0)
  (2R)-3-phosphoglycerate + NAD(+) = 3-phosphooxypyruvate + NADH + H(+) [RHEA:12641]
  (R)-2-hydroxyglutarate + NAD(+) = 2-oxoglutarate + NADH + H(+) [RHEA:49612]
Step 2 of 3: phosphoserine transaminase (EC 2.6.1.52). Genes: serC (HNQ58_000766, A0A7W7XYP7)
  O-phospho-L-serine + 2-oxoglutarate = 3-phosphooxypyruvate + L-glutamate [RHEA:14329]
  4-(phosphooxy)-L-threonine + 2-oxoglutarate = (R)-3-hydroxy-2-oxo-4-phosphooxybutanoate + L-glutamate [RHEA:16573]

Pathway: L-serine biosynthesis (amino-acid biosynthesis) in Rehaibacterium terrae.
